Propanoate degradation in Cohnella luojiensis

Class: Organic acid metabolism. Proteins placed by automatic annotation (unreviewed entries).

Member: methylisocitrate lyase (EC 4.1.3.30). Genes: prpB (E2980_11205, A0A4Y8LZ94)
  (2S,3R)-3-hydroxybutane-1,2,3-tricarboxylate = pyruvate + succinate [RHEA:16809]
